Riboflavin biosynthesis in Haloarcula rubripromontorii

Class: Cofactor biosynthesis. Proteins placed by automatic annotation (unreviewed entries).

Sub-pathway: 2-hydroxy-3-oxobutyl phosphate from D-ribulose 5-phosphate
Step 1 of 1: 3,4-dihydroxy-2-butanone-4-phosphate synthase (EC 4.1.99.12). Genes: AMS69_02635 (A0A0N0U9W4)
  D-ribulose 5-phosphate = (2S)-2-hydroxy-3-oxobutyl phosphate + formate + H(+) [RHEA:18457]

Sub-pathway: riboflavin from 2-hydroxy-3-oxobutyl phosphate and 5-amino-6-(D-ribitylamino)uracil
Step 1 of 2: 6,7-dimethyl-8-ribityllumazine synthase (EC 2.5.1.78). Genes: AMS69_15630 (A0A0N1IUG8)
  (2S)-2-hydroxy-3-oxobutyl phosphate + 5-amino-6-(D-ribitylamino)uracil = 6,7-dimethyl-8-(1-D-ribityl)lumazine + phosphate + 2 H2O + H(+) [RHEA:26152]

Not placed at a step:
Member: 2,5-diamino-6-(ribosylamino)-4(3H)-pyrimidinone 5'-phosphate reductase (EC 1.1.1.302). Genes: AMS69_16725 (A0A0M9AIV6)
  2,5-diamino-6-(1-D-ribitylamino)pyrimidin-4(3H)-one 5'-phosphate + NAD(+) = 2,5-diamino-6-(1-D-ribosylamino)pyrimidin-4(3H)-one 5'-phosphate + NADH + H(+) [RHEA:27274]
  2,5-diamino-6-(1-D-ribitylamino)pyrimidin-4(3H)-one 5'-phosphate + NADP(+) = 2,5-diamino-6-(1-D-ribosylamino)pyrimidin-4(3H)-one 5'-phosphate + NADPH + H(+) [RHEA:27278]
